# Sulfur relay system - Solanum lycopersicum (tomato)
KEGG pathway sly04122
Organism: Solanum lycopersicum (tomato) (Eukaryotes > Plants > Eudicots > Nightshade family)
The steps and any description are KEGG's general ones. This genome's genes are matched to them by orthology.
Class: Genetic Information Processing > Folding, sorting and degradation

Ubiquitin and ubiquitin-like proteins (Ubls) are signalling messengers that control many cellular functions, such as cell proliferation, apoptosis, and DNA repair. It is suggested that Ub-protein modification evolved from prokaryotic sulfurtransfer systems. Molybdenum cofactor (Moco) and thiamin are sulfur-containing cofactors whose biosynthesis includes a key sulfur transfer step that uses unique sulfur carrier proteins, MoaD and ThiS. Ubiquitin, MoaD, and ThiS are all structurally related proteins whose C-termini are activated through adenylation by homologous E1-like enzymes. s2T biosynthesis may share similar chemistry with Moco and thiamin synthesis. In Saccharomyces cerevisiae, Urm1 and Uba4 function as part of a ubl protein conjugation system, though they have sequence homology to bacterial sulfur-transfer enzymes and the ability to function in sulfur transfer.

## Interactions and regulation (reference wiring, genes placed by orthology)
  Key: -> activation, -| inhibition, => induced expression, =| repressed expression, --- binding, -+- dissociation, ..> indirect effect, -/- lost interaction, ... state change.
  101247277 [iscS] -> MST1/MST2
  MST1/MST2 -> 101267426 [MOCS3]
  101268304 [CTU1] -> 101255447 [CTU2]
  101247277 [iscS] -> 101267426 [MOCS3]
  101266365 [URM1] -> 101267426 [MOCS3]
  101243795 [MOCS2B] --- 101267426 [MOCS3]; 101259389 [MOCS2A]

## Genes
  101247277: cysteine desulfurase, mitochondrial [K04487; EC 2.8.1.7]
  MST1 (100301939): mercaptopyruvate sulfurtransferase-like protein [K01011; EC 2.8.1.1, 2.8.1.2]
  MST2 (100301940): thiosulfate sulfurtransferase [K01011; EC 2.8.1.1, 2.8.1.2]
  101266365: ubiquitin-related modifier 1 homolog 1 [K12161]
  101267426: adenylyltransferase and sulfurtransferase MOCS3 isoform X1 [K11996; EC 2.7.7.80, 2.8.1.11]
  101268304: cytoplasmic tRNA 2-thiolation protein 1 isoform X1 [K14168; EC 2.7.7.-]
  101255447: cytoplasmic tRNA 2-thiolation protein 2 [K14169]
  101259389: molybdopterin synthase sulfur carrier subunit [K21232]
  101243795: molybdopterin synthase catalytic subunit [K03635; EC 2.8.1.12]
  101248709: GTP 3',8-cyclase, mitochondrial [K03639; EC 4.1.99.22]
  101247025: cyclic pyranopterin monophosphate synthase, mitochondrial [K03637; EC 4.6.1.17]
